Proline biosynthesis in Peptoniphilus harei NCTC13077

Genome GCF_900638565.1 (Tissierellia); 4 of 4 orthologous groups present.

- ProB, Glutamate 5-kinase (COG0263; EC 2.7.2.11): EL281_RS01355 (WP_126438903.1, 260 aa)
- ProA, Gamma-glutamyl phosphate reductase (COG0014; EC 1.2.1.41): EL281_RS01360 (WP_126438904.1, 418 aa)
- ProC, Pyrroline-5-carboxylate reductase (COG0345; EC 1.5.1.2): EL281_RS00570 (WP_112889574.1, 254 aa)
- OCDMu, Ornithine cyclodeaminase (COG2423; EC 4.3.1.12): EL281_RS00925 (WP_126438836.1, 332 aa)
